Regulon: LOC104222177 targets (part 2 of 2)
Species: Nicotiana sylvestris
Database: PlantRegMap

Genes with the motif in their promoter, continued:
LOC104242596, LOC104233814, LOC104210824, LOC104236593, LOC104234721, LOC104221911, LOC104216001, LOC104247256, LOC104224164, LOC104233668, LOC104233991, LOC104241385, LOC104224581, LOC104233555, LOC104227970, LOC104217589, LOC104229410, LOC104237471, LOC104241225, LOC104210390, LOC104233159, LOC104231310, LOC104215606, LOC104239682, LOC104244783,
LOC104232966, LOC104245303, LOC104229356, LOC104244802, LOC104242680, LOC104239352, LOC104235355, LOC104246891, LOC104225483, LOC104225193, LOC104216570, LOC104223669, LOC104232271, LOC104235445, LOC104244998, LOC104230004, LOC104241209, LOC104235020, LOC104221829, LOC104239279, LOC104228007, LOC104216138, LOC104247294, LOC104238485, LOC104218937,
LOC104230050, LOC104240169, LOC104216674, LOC104249741, LOC104237745, LOC104242626, LOC104211710, LOC104239024, LOC104221032, LOC104232475, LOC104225644, LOC104244472, LOC104225218, LOC104213273, LOC104241429, LOC104222037, LOC104211728, LOC104237714, LOC104233337, LOC104214005, LOC104231488, LOC104210597, LOC104212409, LOC104245797, LOC104228537,
LOC104246906, LOC104210830, LOC104213537, LOC104246192, LOC104223431, LOC104223095, LOC104225652, LOC104215913, LOC104244477, LOC104219007, LOC104245373, LOC104221116, LOC104222507, LOC104218989, LOC104248541, LOC104226615, LOC104243628, LOC104224933, LOC104217308, LOC104226535, LOC104215857, LOC104214398, LOC104217382, LOC104242275, LOC104234717,
LOC104218771, LOC104216253, LOC104212963, LOC104237448, LOC104225991, LOC104247902, LOC104220233, LOC104245496, LOC104241810, LOC104215710, LOC104227691, LOC104249209, LOC104224325, LOC104214516, LOC104210216, LOC104233170, LOC104235711, LOC104248061, LOC104244225, LOC104224091, LOC104223115, LOC104231505, LOC104228840, LOC104223761, LOC104232162,
LOC104220081, LOC104238312, LOC104212443, LOC104232308, LOC104229037, LOC104215778, LOC104234795, LOC104242442, LOC104210338, LOC104215263, LOC104226067, LOC104241995, LOC104212133, LOC104242159, LOC104216894, LOC104216997, LOC104238299, LOC104225112, LOC104215730, LOC104243235, LOC104236868, LOC104211798, LOC104213466, LOC104221009, LOC104221308,
rpoA, LOC104235709, LOC104212724, LOC104239847, LOC104219876, LOC104242397, LOC104225569, LOC104236583, LOC104226057, LOC104249116, LOC104234642, LOC104216078, LOC104239379, LOC104222024, LOC104237863, LOC104214205, LOC104242725, LOC104231674, LOC104213205, LOC104228020, LOC104239491, LOC104250013, LOC104211235, LOC104245409, LOC104214169,
LOC104225184, LOC104224162, LOC104225684, LOC104214931, LOC104214197, LOC104247670, LOC104242331, LOC104233042, LOC104219597, LOC104241266, LOC104234260, LOC104246517, LOC104212534, LOC104211608, LOC104247260, LOC104240748, LOC104228250, LOC104233373, LOC104216327, LOC104214959, LOC104233160, LOC104224697, LOC104249929, LOC104225223, LOC104234486,
LOC104231017, LOC104232939, LOC104246640, LOC104226838, LOC104225541, TRNAP-AGG, LOC104222722, LOC104233388, LOC104248911, LOC104214251, LOC104215290, LOC104243745, LOC104212627, LOC104238708, LOC104248577, LOC104234605, LOC104245408, LOC104246034, LOC104224714, LOC104237947, LOC104239507, LOC104246644, LOC104248419, LOC104236441, LOC104215021,
LOC104236131, LOC104239604, LOC104238234, LOC104218554, LOC104218254, LOC104224015, LOC104220530, LOC104213697, LOC104248278, LOC104213881, LOC104224787, LOC104237632, LOC104249770, LOC104211487, LOC104242713, LOC104244231, LOC104212606, LOC104220227, LOC104236433, LOC104210374, LOC104236184, LOC104235556, LOC104229007, LOC104249364, LOC104225325,
LOC104242268, LOC104225295, LOC104245085, LOC104228458, LOC104223952, LOC104211901, LOC104241461, LOC104211475, LOC104243588, LOC104215345, LOC104224296, LOC104238241, LOC104213954, LOC104221133, LOC104226859, TRNAR-ACG, LOC104236654, LOC104249175, LOC104234508, LOC104212728, LOC104232714, LOC104217835, LOC104241905, LOC104246166, LOC104242986,
LOC104229965, LOC104237004, LOC104235913, LOC104214733, LOC104236180, LOC104229203, LOC104244400, LOC104227885, LOC104247440, LOC104233295, LOC104213424, LOC104250111, LOC104212730, LOC104212041, LOC104249976, LOC104210353, LOC104227174, LOC104226770, LOC104235881, LOC104221203, LOC104228604, LOC104232405, LOC104250155, LOC104229905, LOC104210475,
LOC104249445, LOC104221995, LOC104216326, LOC104234621, LOC104231090, LOC104246777, LOC104235212, LOC104222853, LOC104243537, LOC104225670, LOC104221130, LOC104226056, LOC104243406, LOC104220948, LOC104218772, LOC104231832, LOC104247782, LOC104228831, LOC104214425, LOC104247791, LOC104247464, LOC104223149, LOC104215873, LOC104236439, LOC104238141,
LOC104224847, LOC104228767, LOC104226519, LOC104250011, LOC104235268, LOC104248045, LOC104243998, LOC104249536, LOC104243988, LOC104229090, LOC104212937, LOC104238232, LOC104243937, LOC104249234, LOC104235451, LOC104248586, LOC104240881, LOC104229831, LOC104234084, LOC104249460, LOC104243292, LOC104231541, LOC104233910, LOC104248457, LOC104219864,
LOC104220744, LOC104241330, LOC104231108, LOC104230476, LOC104218117, LOC104225538, LOC104218525, LOC104244536, LOC104221362, LOC104242641, LOC104227840, LOC104218024, LOC104249466, LOC104230657, LOC104214666, LOC104241522, LOC104240134, LOC104213606, LOC104229181, LOC104222093, LOC104218208, LOC104236507, LOC104223624, LOC104247239, LOC104228980,
LOC104224403, LOC104228377, LOC104238916, LOC104242412, LOC104233493, LOC104242456, LOC104210281, LOC104235185, LOC104235869, TRNAQ-UUG, LOC104248801, LOC104214161, LOC104230290, LOC104225558, LOC104245383, LOC104242403, LOC104233097, LOC104214893, LOC104241949, LOC104233590, LOC104211015, LOC104221791, LOC104243249, LOC104227387, LOC104247613,
LOC104244019, LOC104231941, LOC104230153, LOC104236721, LOC104233015, LOC104224805, LOC104222262, LOC104217879, LOC104227204, LOC104214896, LOC104224718, LOC104219355, LOC104236396, LOC104223195, LOC104240890, LOC104242612, LOC104235256, LOC104223978, LOC104236402, LOC104227878, LOC104210725, LOC104220399, LOC104224262, LOC104221909, LOC104210444,
LOC104243760, LOC104229219, LOC104244158, LOC104238252, LOC104224290, LOC104237946, LOC104234487, LOC104244496, LOC104247291, LOC104210048, LOC104215192, LOC104210157, LOC104248041, LOC104232785, LOC104224498, LOC104213122, LOC104214571, LOC104249790, LOC104222225, LOC104222007, LOC104245549, LOC104230314, LOC104243373, LOC104213777, LOC104230736,
LOC104226561, LOC104247425, LOC104232055, LOC104239981, LOC104225365, LOC104248285, LOC104239684, LOC104214629, LOC104220855, LOC104244716, LOC104222638, LOC104235090, LOC104243253, LOC104225366, LOC104245921, LOC104229261, LOC104226572, LOC104223455, LOC104224836, LOC104236008, LOC104225516, LOC104237412, LOC104238227, LOC104230907, LOC104247760,
LOC104221528, LOC104233050, LOC104236452, LOC104231230, LOC104213870, LOC104221725, LOC104229532, LOC104249964, LOC104244033, LOC104232829, LOC104224857, LOC104214575, LOC104236718, LOC104214410, LOC104222809, LOC104238084, LOC104225918, LOC104223757, LOC104248396, LOC104224135, LOC104233055, LOC104228752, LOC104222121, LOC104223334, LOC104225995,
LOC104226777, LOC104245692, LOC104220363, LOC104235361, LOC104222056, LOC104235674, LOC104241023, LOC104225185, LOC104243893, LOC104235557, LOC104234944, LOC104214748, LOC104235477, LOC104230729, LOC104248294, LOC104247504, LOC104226183, LOC104225362, LOC104229789, LOC104239779, LOC104246365, LOC104226665, LOC104222478, LOC104242273, LOC104231143,
LOC104242446, LOC104233253, LOC104222942, LOC104245112, LOC104217001, LOC104220795, LOC104239790, LOC104214401, LOC104226676, LOC104231428, LOC104210673, LOC104247542, LOC104226794, LOC104211980, LOC104211050, LOC104223006, LOC104210750, LOC104233331, LOC104240615, LOC104236951, LOC104228263, LOC104210797, LOC104233602, LOC104225068, TRNAC-GCA,
LOC104245615, LOC104221468, LOC104218390, LOC104210511, LOC104215482, LOC104218917, LOC104234000, LOC104226556, LOC104233180, LOC104216240, LOC104221336, LOC104247725, LOC104224914, LOC104221073, LOC104228445, LOC104243523, LOC104215651, LOC104221875, LOC104221718, LOC104241494, LOC104223622, LOC104233299, LOC104215341, LOC104222679, LOC104211068,
LOC104216354, LOC104241045, LOC104236873, LOC104220655, LOC104229093, TRNAN-GUU, LOC104247524, LOC104232851, LOC104243908, LOC104226009, LOC104250123, LOC104210173, LOC104213682, LOC104224001, LOC104236859, LOC104219378, LOC104218737, LOC104231377, LOC104230774, LOC104214092, LOC104214049, LOC104228981, LOC104219381, LOC104224934, LOC104232128,
LOC104230896, LOC104247485, LOC104241223, LOC104244308, LOC104215365, LOC104220391, LOC104248919, LOC104221638, LOC104239822, LOC104221304, LOC104245586, LOC104229493, LOC104241230, LOC104218104, LOC104233109, LOC104246949, LOC104230292, LOC104238742, LOC104236317, LOC104219772, LOC104246743, LOC104212115, LOC104231229, LOC104249922, LOC104225515,
LOC104232569, LOC104231285, LOC104212667, LOC104212047, LOC104226475, LOC104219900, LOC104246527, LOC104211581, LOC104222174, LOC104235371, LOC104216312, LOC104245664, LOC104221346, LOC104250135, LOC104217976, LOC104226427, LOC104237232, LOC104238021, LOC104242302, LOC104227812, LOC104225571, LOC104233784, LOC104221178, LOC104226954, LOC104222152,
LOC104249386, LOC104209952, LOC104229660, LOC104240928, LOC104213446, LOC104238442, LOC104247039, LOC104234314, LOC104234726, LOC104241971, LOC104241719, LOC104234626, LOC104219733, LOC104223857, LOC104228847, LOC104231974, LOC104239799, LOC104220122, LOC104244284, LOC104213527, LOC104214853, LOC104229908, LOC104213316, LOC104236818, LOC104249089,
LOC104230333, LOC104211157, LOC104220986, LOC104227295, LOC104246797, LOC104233545, LOC104214883, LOC104238336, LOC104212057, LOC104235694, LOC104241078, LOC104210894, LOC104249995, LOC104229882, LOC104249212, LOC104215898, LOC104218863, LOC104240744, LOC104240816, LOC104247389, LOC104219064, LOC104247109, LOC104243279, LOC104243890, LOC104239359,
LOC104249285, LOC104240647, LOC104223851, LOC104215172, LOC104229545, LOC104248966, LOC104227036, LOC104229950, LOC104218482, LOC104248320, LOC104233869, LOC104233450, LOC104245593, LOC104225418, LOC104241198, LOC104220515, LOC104228933, LOC104246993, LOC104238525, LOC104231897, LOC104247669, LOC104231630, LOC104217638, LOC104216400, LOC104214375,
LOC104227024, LOC104241055, LOC104224880, LOC104248426, LOC104225981, LOC104238637, LOC104227315, LOC104214905, LOC104220892, LOC104218494, LOC104230317, LOC104212408, LOC104215407, LOC104215984, LOC104247850, LOC104246783, LOC104220280, LOC104232864, LOC104243844, LOC104235564, LOC104249680, LOC104243198, LOC104244975, LOC104227789, LOC104235736,
LOC104223371, LOC104225978, LOC104217550, LOC104246424, TRNAI-UAU, LOC104225871, LOC104236545, LOC104226051, LOC104240039, LOC104248192, LOC104231253, LOC104223407, LOC104239912, LOC104240470, LOC104236776, LOC104250016, LOC104228920, LOC104213201, LOC104243242, LOC104215043, LOC104244797, LOC104221449, LOC104234676, LOC104248942, LOC104218537,
LOC104225259, LOC104234003, LOC104225689, LOC104227754, LOC104246381, LOC104244673, LOC104249507, LOC104228895, LOC104236739, LOC104234374, LOC104246819, LOC104236984, LOC104216271, LOC104245215, LOC104238835, LOC104231724, LOC104235931, LOC104217662, LOC104224247, TRNAM-CAU, LOC104241390, LOC104235607, LOC104224560, LOC104232435, LOC104243358,
LOC104245460, LOC104229000, LOC104222851, LOC104225047, LOC104233916, LOC104238347, LOC104233753, LOC104228715, LOC104238348, LOC104228146, LOC104213535, LOC104219300, LOC104234436, LOC104228559, LOC104224922, LOC104225382, LOC104247732, LOC104238309, LOC104216868, LOC104219366, LOC104227411, LOC104215424, LOC104244169, LOC104218553, LOC104211617,
LOC104217358, LOC104238848, LOC104233745, LOC104238112, LOC104248641, LOC104232260, LOC104240708, LOC104216330, LOC104220989, LOC104216125, LOC104224764, LOC104231685, LOC104223743, LOC104238747, LOC104215890, LOC104217291, TRNAG-UCC, LOC104229980, LOC104225622, LOC104232072, LOC104211895, TRNAL-UAA, LOC104211792, LOC104238643, LOC104231056,
LOC104246107, LOC104223194, LOC104215818, LOC104235600, LOC104238226, LOC104214580, LOC104210098, LOC104250158, LOC104242743, LOC104229720, LOC104221333, LOC104226865, LOC104242970, LOC104228645, LOC104241974, LOC104239110, LOC104235670, LOC104226213, LOC104230299, LOC104224264, LOC104242478, LOC104231572, LOC104226275, LOC104211495, LOC104239254,
LOC104241488, LOC104240449, LOC104247973, LOC104216795, LOC104249504, LOC104247465, LOC104222772, LOC104238379, LOC104226049, LOC104211523, LOC104243997, LOC104234731, LOC104210820, LOC104244050, LOC104235321, LOC104248122, LOC104225340, LOC104210812, LOC104224838, LOC104244192, LOC104227145, LOC104236670, LOC104240616, LOC104238585, LOC104231511,
LOC104246226, LOC104210934, LOC104237587, LOC104210883, LOC104214505, LOC104212199, LOC104237382, LOC104223370, LOC104233413, LOC104241032, LOC104242822, LOC104246283, LOC104231781, LOC104219216, LOC104216301, LOC104244374, LOC104210453, LOC104222457, LOC104231198, LOC104215585, LOC104242393, LOC104225901, LOC104232264, LOC104229237, LOC104222099,
LOC104223108, LOC104240417, LOC104247331, LOC104236076, LOC104215939, LOC104247362, LOC104219274, LOC104246756, LOC104210958, LOC104217157, LOC104243638, LOC104217618, LOC104215375, LOC104211680, LOC104243096, LOC104245153, LOC104218454, LOC104230296, LOC104217030, LOC104244524, LOC104226610, LOC104218628, LOC104218515, LOC104220650, LOC104246811,
LOC104219368, LOC104235855, LOC104244637, LOC104221635, LOC104219602, LOC104249688, LOC104210801, LOC104245119, LOC104244286, LOC104221853, LOC104233793, LOC104238964, LOC104246214, LOC104224514, LOC104231407, LOC104232713, LOC104214605, LOC104221519, LOC104227829, LOC104245418, LOC104216221, LOC104219176, LOC104217334, LOC104247908, LOC104214488,
LOC104226236, LOC104250068, LOC104236993, LOC104213116, LOC104215148, LOC104227165, LOC104228858, LOC104249454, LOC104245755, LOC104213675, LOC104223560, LOC104228533, LOC104239731, LOC104227193, LOC104225479, LOC104214509, LOC104229907, LOC104228174, LOC104242920, LOC104240614, LOC104218026, LOC104216924, LOC104210268, LOC104246367, LOC104240980,
LOC104229462, LOC104233661, LOC104220817, LOC104230713, LOC104240977, LOC104248132, LOC104243791, LOC104225737, LOC104221545, LOC104218350, LOC104222475, LOC104240032, TRNAV-AAC, LOC104228519, LOC104228243, LOC104227118, LOC104218439, LOC104214895, LOC104233086, LOC104235691, LOC104211140, LOC104212883, LOC104214217, LOC104240006, LOC104211592,
LOC104224859, LOC104212324, LOC104227366, LOC104216058, LOC104225282, LOC104241524, LOC104210406, LOC104214144, LOC104231339, LOC104247988, LOC104238392, LOC104221721, LOC104223220, LOC104236736, LOC104220661, LOC104238134, LOC104216727, LOC104234441, LOC104243416, LOC104220054, LOC104229528, LOC104243527, LOC104240601, LOC104233008, LOC104220240,
LOC104233406, LOC104212568, LOC104224827, LOC104234070, LOC104249568, LOC104216429, LOC104234498, LOC104225577, LOC104226678, LOC104243551, LOC104217234, LOC104221366, LOC104235055, LOC104219457, LOC104232492, LOC104248542, LOC104220528, LOC104245488, LOC104247856, LOC104238795, LOC104226895, LOC104214603, LOC104227266, LOC104246683, LOC104243396,
LOC104227222, LOC104244450, LOC104226611, LOC104230392, LOC104221078, LOC104230177, LOC104226044, LOC104211880, LOC104222823, LOC104249401, LOC104241290, LOC104221086, LOC104221716, LOC104220049, LOC104222868, LOC104230294, LOC104213435, LOC104226444, LOC104232740, LOC104247308, LOC104218724, LOC104237434, LOC104241813, LOC104218002, LOC104230946,
LOC104243576, LOC104227084, LOC104224143, LOC104227857, LOC104234105, LOC104237367, LOC104216656, LOC104224995, LOC104239673, LOC104212382, LOC104215454, LOC104246042, LOC104215650, LOC104232330, LOC104211743, LOC104215162, LOC104249042, LOC104239839, LOC104224504, LOC104217695, LOC104226529, LOC104212753, LOC104222670, LOC104241289, LOC104232817,
LOC104237832, LOC104221211, LOC104215910, LOC104244390, LOC104218898, LOC104243601, LOC104248549, LOC104212664, LOC104213070, LOC104236231, LOC104225637, LOC104219544, LOC104219228, LOC104247609, LOC104230267, LOC104220469, LOC104218998, LOC104211535, LOC104222267, LOC104214632, LOC104212023, LOC104223751, LOC104210310, LOC104222181, LOC104240742,
LOC104224967, LOC104218700, LOC104236938, LOC104236214, LOC104242374, LOC104239715, LOC104222607, LOC104243733, LOC104241141, LOC104217165, LOC104233695, LOC104245956, LOC104246191, LOC104249354, LOC104220990, LOC104224365, LOC104229679, LOC104219674, LOC104218231, LOC104235535, LOC104232746, LOC104233872, LOC104216561, LOC104243293, LOC104234897,
LOC104222191, LOC104237319, LOC104221358, LOC104219673, LOC104212894, LOC104215288, LOC104240053, LOC104241386, LOC104217270, LOC104228617, LOC104221027, LOC104213647, LOC104231444, LOC104230404, LOC104223778, LOC104223520, LOC104249340, LOC104223187, LOC104215166, LOC104223253, LOC104232911, LOC104217704, LOC104215901, LOC104213659, LOC104250192,
LOC104243929, LOC104221641, TRNAG-GCC, LOC104221523, LOC104242247, LOC104249785, LOC104234769, LOC104242209, LOC104211514, LOC104210879, LOC104217558, LOC104223410, LOC104244872, LOC104248176, LOC104224248, LOC104249588, LOC104218237, LOC104229484, LOC104228035, LOC104229232, LOC104249560, LOC104213716, LOC104244272, LOC104237585, LOC104244042,
LOC104248301, LOC104219256, LOC104213594, LOC104249498, LOC104240380, LOC104237660, LOC104211804, LOC104219070, LOC104212299, LOC104217489, LOC104242614, LOC104235548, LOC104229620, LOC104209970, LOC104229099, LOC104245793, LOC104218029, LOC104237146, LOC104228927, LOC104236906, LOC104216339, LOC104225797, LOC104219259, LOC104222046, LOC104235862,
LOC104212072, LOC104225894, LOC104227533, LOC104229552, LOC104242905, LOC104229419, LOC104215077, LOC104233949, LOC104225626, LOC104214762
